Organism: Sphingomonas panacisoli. Proteins placed by automatic annotation (unreviewed entries).

Member: apolipoprotein N-acyltransferase (EC 2.3.1.269). Genes: lnt (FPZ24_12380, A0A5B8LIY4)
  N-terminal S-1,2-diacyl-sn-glyceryl-L-cysteinyl-[lipoprotein] + a glycerophospholipid = N-acyl-S-1,2-diacyl-sn-glyceryl-L-cysteinyl-[lipoprotein] + a 2-acyl-sn-glycero-3-phospholipid + H(+) [RHEA:48228]

Pathway: lipoprotein biosynthesis (N-acyl transfer) (protein modification) in Sphingomonas panacisoli.
